# Porphyrin metabolism - Citrus x clementina (clementine)
KEGG pathway cic00860
Organism: Citrus x clementina (clementine) (Eukaryotes > Plants > Eudicots > Rue family)
Derived from the reference map by orthology, which does not show that the pathway is active here.
Class: Metabolism > Metabolism of cofactors and vitamins

Porphyrins are a group of chemical compounds with the backbone ring structure consisting of four linked pyrrole units. Metal complexes of porphyrins, as well as those of corrinoids with the one-carbon shorter ring structure, play important biological roles. They include iron-containing heme, magnesium-containing chlorophyll, nickel-containing coenzyme F430 and cobalt-containing cobamide (such as vitamin B12 coenzyme) as shown in this map.

## Heme biosynthesis, plants and bacteria, glutamate => heme (module M00121, complete in this genome)
1. L-Glutamate => L-Glutamyl-tRNA(Glu). tRNA(Glu) + L-Glutamate + ATP <=> L-Glutamyl-tRNA(Glu) + Diphosphate + AMP (R05578, EC 6.1.1.17). Catalysed by glutamyl-tRNA synthetase: CICLE_v10000427mg, CICLE_v10028098mg.
2. L-Glutamyl-tRNA(Glu) => (S)-4-Amino-5-oxopentanoate. L-Glutamyl-tRNA(Glu) + NADPH + H+ <=> (S)-4-Amino-5-oxopentanoate + tRNA(Glu) + NADP+ (R04109, EC 1.2.1.70). Catalysed by glutamyl-tRNA reductase: CICLE_v10000765mg.
3. (S)-4-Amino-5-oxopentanoate => 5-Aminolevulinate. 5-Aminolevulinate <=> (S)-4-Amino-5-oxopentanoate (R02272, EC 5.4.3.8). Catalysed by glutamate-1-semialdehyde 2,1-aminomutase: CICLE_v10031414mg.
4. 5-Aminolevulinate => Porphobilinogen. 2 5-Aminolevulinate <=> Porphobilinogen + 2 H2O (R00036, EC 4.2.1.24). Catalysed by porphobilinogen synthase: CICLE_v10001195mg.
5. Porphobilinogen => Hydroxymethylbilane. 4 Porphobilinogen + H2O <=> Hydroxymethylbilane + 4 Ammonia (R00084, EC 2.5.1.61). Catalysed by hydroxymethylbilane synthase: CICLE_v10031858mg.
6. Hydroxymethylbilane => Uroporphyrinogen III. Hydroxymethylbilane <=> Uroporphyrinogen III + H2O (R03165, EC 4.2.1.75). Catalysed by uroporphyrinogen-III synthase: CICLE_v10001965mg.
7. Uroporphyrinogen III => Coproporphyrinogen III. Uroporphyrinogen III <=> Coproporphyrinogen III + 4 CO2 (R03197, EC 4.1.1.37). Catalysed by uroporphyrinogen decarboxylase: CICLE_v10031799mg, CICLE_v10021020mg.
8. Coproporphyrinogen III => Protoporphyrinogen IX. Coproporphyrinogen III + Oxygen <=> Protoporphyrinogen IX + 2 CO2 + 2 H2O (R03220, EC 1.3.3.3). Catalysed by coproporphyrinogen III oxidase: CICLE_v10011903mg.
9. Protoporphyrinogen IX => Protoporphyrin. Protoporphyrinogen IX + 3 Oxygen <=> Protoporphyrin + 3 Hydrogen peroxide (R03222, EC 1.3.3.4). Catalysed by protoporphyrinogen/coproporphyrinogen III oxidase: CICLE_v10014964mg, CICLE_v10019590mg.
10. Protoporphyrin => Heme. Protoporphyrin + Fe2+ <=> Heme + 2 H+ (R00310, EC 4.98.1.1). Catalysed by protoporphyrin/coproporphyrin ferrochelatase: CICLE_v10025338mg, CICLE_v10008171mg.

## Heme biosynthesis, bacteria, glutamyl-tRNA => coproporphyrin III => heme (module M00926, partly present)
1. L-Glutamyl-tRNA(Glu) => (S)-4-Amino-5-oxopentanoate. Reaction R04109 (CICLE_v10000765mg), as in step 2 of module M00121.
2. (S)-4-Amino-5-oxopentanoate => 5-Aminolevulinate. Reaction R02272 (CICLE_v10031414mg), as in step 3 of module M00121.
3. 5-Aminolevulinate => Porphobilinogen. Reaction R00036 (CICLE_v10001195mg), as in step 4 of module M00121.
4. Porphobilinogen => Hydroxymethylbilane. Reaction R00084 (CICLE_v10031858mg), as in step 5 of module M00121.
5. Hydroxymethylbilane => Uroporphyrinogen III. Reaction R03165 (CICLE_v10001965mg), as in step 6 of module M00121.
6. Uroporphyrinogen III => Coproporphyrinogen III. Reaction R03197 (CICLE_v10031799mg, CICLE_v10021020mg), as in step 7 of module M00121.
7. Coproporphyrinogen III => Coproporphyrin III. Coproporphyrinogen III + 3 Oxygen <=> Coproporphyrin III + 3 Hydrogen peroxide (R04178, EC 1.3.3.15). Catalysed by protoporphyrinogen/coproporphyrinogen III oxidase: CICLE_v10014964mg, CICLE_v10019590mg.
8. Coproporphyrin III => Fe-coproporphyrin III. Fe-coproporphyrin III + 2 H+ <=> Coproporphyrin III + Fe2+ (R11329, EC 4.99.1.9). Catalysed by protoporphyrin/coproporphyrin ferrochelatase: CICLE_v10025338mg, CICLE_v10008171mg.
9. Fe-coproporphyrin III => Heme. Reaction R11522. No gene is listed for this step.

## Siroheme biosynthesis, glutamyl-tRNA => siroheme (module M00846, partly present)
1. L-Glutamyl-tRNA(Glu) => (S)-4-Amino-5-oxopentanoate. Reaction R04109 (CICLE_v10000765mg), as in step 2 of module M00121.
2. (S)-4-Amino-5-oxopentanoate => 5-Aminolevulinate. Reaction R02272 (CICLE_v10031414mg), as in step 3 of module M00121.
3. 5-Aminolevulinate => Porphobilinogen. Reaction R00036 (CICLE_v10001195mg), as in step 4 of module M00121.
4. Porphobilinogen => Hydroxymethylbilane. Reaction R00084 (CICLE_v10031858mg), as in step 5 of module M00121.
5. Hydroxymethylbilane => Uroporphyrinogen III. Reaction R03165 (CICLE_v10001965mg), as in step 6 of module M00121.
6. Uroporphyrinogen III => Precorrin 2. 2 S-Adenosyl-L-methionine + Uroporphyrinogen III <=> 2 S-Adenosyl-L-homocysteine + Precorrin 2 (R03194, EC 2.1.1.107). Catalysed by uroporphyrin-III C-methyltransferase: CICLE_v10031826mg.
7. Precorrin 2 => Sirohydrochlorin. Reaction R03947. No gene is listed for this step.
8. Sirohydrochlorin => Siroheme. Siroheme + 2 H+ <=> Fe2+ + Sirohydrochlorin (R02864, EC 4.99.1.4). Catalysed by sirohydrochlorin ferrochelatase: CICLE_v10016757mg.

## Further reactions
  Uroporphyrinogen I => Coproporphyrinogen I. Uroporphyrinogen I <=> Coproporphyrinogen I + 4 CO2 (R04972, EC 4.1.1.37). Catalysed by uroporphyrinogen decarboxylase: CICLE_v10031799mg, CICLE_v10021020mg.
  Protoporphyrin => Magnesium protoporphyrin. ATP + Protoporphyrin + Magnesium cation + H2O <=> ADP + Orthophosphate + Magnesium protoporphyrin + 2 H+ (R03877, EC 6.6.1.1). Catalysed by magnesium chelatase subunit H: CICLE_v10004154mg; magnesium chelatase subunit D: CICLE_v100143612m; magnesium chelatase subunit I: CICLE_v10015348mg.
  Magnesium protoporphyrin => Magnesium protoporphyrin monomethyl ester. S-Adenosyl-L-methionine + Magnesium protoporphyrin <=> S-Adenosyl-L-homocysteine + Magnesium protoporphyrin monomethyl ester (R04237, EC 2.1.1.11). Catalysed by magnesium-protoporphyrin O-methyltransferase: CICLE_v10032123mg.
  Magnesium protoporphyrin monomethyl ester => 13(1)-Hydroxy-magnesium-protoporphyrin IX 13-monomethyl ester. Magnesium protoporphyrin monomethyl ester + NADPH + H+ + Oxygen <=> 13(1)-Hydroxy-magnesium-protoporphyrin IX 13-monomethyl ester + NADP+ + H2O (R06265, EC 1.14.13.81). Catalysed by magnesium-protoporphyrin IX monomethyl ester (oxidative) cyclase: CICLE_v10011842mg.
  13(1)-Hydroxy-magnesium-protoporphyrin IX 13-monomethyl ester => 13(1)-Oxo-magnesium-protoporphyrin IX 13-monomethyl ester. 13(1)-Hydroxy-magnesium-protoporphyrin IX 13-monomethyl ester + NADPH + H+ + Oxygen <=> 13(1)-Oxo-magnesium-protoporphyrin IX 13-monomethyl ester + NADP+ + 2 H2O (R06266, EC 1.14.13.81). Catalysed by magnesium-protoporphyrin IX monomethyl ester (oxidative) cyclase: CICLE_v10011842mg.
  13(1)-Oxo-magnesium-protoporphyrin IX 13-monomethyl ester => Divinylprotochlorophyllide. 13(1)-Oxo-magnesium-protoporphyrin IX 13-monomethyl ester + NADPH + H+ + Oxygen <=> Divinylprotochlorophyllide + NADP+ + 2 H2O (R06267, EC 1.14.13.81). Catalysed by magnesium-protoporphyrin IX monomethyl ester (oxidative) cyclase: CICLE_v10011842mg.
  Protochlorophyllide => Chlorophyllide. Chlorophyllide + NADP+ <=> Protochlorophyllide + NADPH + H+ (R03845, EC 1.3.1.33). Catalysed by protochlorophyllide reductase: CICLE_v10008520mg.
  Chlorophyllide => Chlorophyll a. Chlorophyllide + Phytyl diphosphate <=> Chlorophyll a + Diphosphate (R06284, EC 2.5.1.62). Catalysed by chlorophyll/bacteriochlorophyll a synthase: CICLE_v10011985mg.
  Chlorophyll a => Chlorophyllide. Chlorophyll a + H2O <=> Chlorophyllide + Phytol (R05618, EC 3.1.1.14). Catalysed by chlorophyllase: CICLE_v10021095mg, CICLE_v10005453mg, CICLE_v10021103mg, CICLE_v10024279mg.
  Chlorophyllide => 7(1)-Hydroxychlorophyllide a. Chlorophyllide + Oxygen + NADPH + H+ <=> 7(1)-Hydroxychlorophyllide a + H2O + NADP+ (R08203, EC 1.14.13.122). Catalysed by chlorophyllide a oxygenase: CICLE_v10000821mg.
  7(1)-Hydroxychlorophyllide a => Chlorophyllide b. 7(1)-Hydroxychlorophyllide a + Oxygen + NADPH + H+ <=> Chlorophyllide b + 2 H2O + NADP+ (R08204, EC 1.14.13.122). Catalysed by chlorophyllide a oxygenase: CICLE_v10000821mg.
  Chlorophyllide b => 7(1)-Hydroxychlorophyllide a. 7(1)-Hydroxychlorophyllide a + NAD+ <=> Chlorophyllide b + NADH + H+ (R08914, EC 1.1.1.294). Catalysed by chlorophyll(ide) b reductase: CICLE_v10016279mg, CICLE_v10008039mg.
  Chlorophyllide => Pheophorbide a. Chlorophyllide + 2 H+ <=> Pheophorbide a + Magnesium cation (R09033, EC 4.99.1.10). Catalysed by magnesium dechelatase: CICLE_v10021651mg, CICLE_v10002160mg.
  Pheophorbide a => Red chlorophyll catabolite. Pheophorbide a + 2 Reduced ferredoxin + 2 H+ + Oxygen <=> Red chlorophyll catabolite + 2 Oxidized ferredoxin (R08921, EC 1.14.15.17). Catalysed by pheophorbide a oxygenase: CICLE_v10028147mg.
  Red chlorophyll catabolite => Primary fluorescent chlorophyll catabolite. Primary fluorescent chlorophyll catabolite + 2 Oxidized ferredoxin <=> Red chlorophyll catabolite + 2 Reduced ferredoxin + 2 H+ (R09032, EC 1.3.7.12). Catalysed by red chlorophyll catabolite reductase: CICLE_v10026248mg, CICLE_v10026041mg.
  Bacteriochlorophyllide b => Geranylgeranyl bacteriochlorophyllide b. Bacteriochlorophyllide b + Geranylgeranyl diphosphate <=> Geranylgeranyl bacteriochlorophyllide b + Diphosphate (R11517, EC 2.5.1.133). Catalysed by chlorophyll/bacteriochlorophyll a synthase: CICLE_v10011985mg.
  Geranylgeranyl bacteriochlorophyllide b => Bacteriochlorophyll b. Geranylgeranyl bacteriochlorophyllide b + 3 NADPH + 3 H+ <=> Bacteriochlorophyll b + 3 NADP+ (R11518, EC 1.3.1.111). Catalysed by geranylgeranyl diphosphate/geranylgeranyl-bacteriochlorophyllide a reductase: CICLE_v10015206mg, CICLE_v10020061mg.
  Bacteriochlorophyllide a => Geranylgeranyl bacteriochlorophyllide a. Geranylgeranyl diphosphate + Bacteriochlorophyllide a <=> Geranylgeranyl bacteriochlorophyllide a + Diphosphate (R11514, EC 2.5.1.133). Catalysed by chlorophyll/bacteriochlorophyll a synthase: CICLE_v10011985mg.
  Geranylgeranyl bacteriochlorophyllide a => Bacteriochlorophyll a. Bacteriochlorophyll a + 3 NADP+ <=> Geranylgeranyl bacteriochlorophyllide a + 3 NADPH + 3 H+ (R11226, EC 1.3.1.111). Catalysed by geranylgeranyl diphosphate/geranylgeranyl-bacteriochlorophyllide a reductase: CICLE_v10015206mg, CICLE_v10020061mg.
  Chlorophyllide b => 7(1)-Hydroxychlorophyllide a. 7(1)-Hydroxychlorophyllide a + NADP+ <=> Chlorophyllide b + NADPH + H+ (R08915, EC 1.1.1.294). Catalysed by chlorophyll(ide) b reductase: CICLE_v10016279mg, CICLE_v10008039mg.
  Chlorophyllide b => Chlorophyll b. Chlorophyllide b + Phytyl diphosphate <=> Chlorophyll b + Diphosphate (R09067, EC 2.5.1.62). Catalysed by chlorophyll/bacteriochlorophyll a synthase: CICLE_v10011985mg.
  Chlorophyll b => Chlorophyllide b. Chlorophyll b + H2O <=> Chlorophyllide b + Phytol (R09068, EC 3.1.1.14). Catalysed by chlorophyllase: CICLE_v10021095mg, CICLE_v10005453mg, CICLE_v10021103mg, CICLE_v10024279mg.
  Chlorophyll b => 7(1)-Hydroxychlorophyll a. 7(1)-Hydroxychlorophyll a + NAD+ <=> Chlorophyll b + NADH + H+ (R09069, EC 1.1.1.294). Catalysed by chlorophyll(ide) b reductase: CICLE_v10016279mg, CICLE_v10008039mg.
  7(1)-Hydroxychlorophyll a => Chlorophyll a. 7(1)-Hydroxychlorophyll a + 2 Reduced ferredoxin + 2 H+ <=> Chlorophyll a + 2 Oxidized ferredoxin + H2O (R09071, EC 1.17.7.2). Catalysed by 7-hydroxymethyl chlorophyll a reductase: CICLE_v10004924mg.
  Chlorophyll a => Pheophytin a. Chlorophyll a + 2 H+ <=> Pheophytin a + Magnesium cation (R08584, EC 4.99.1.10). Catalysed by magnesium dechelatase: CICLE_v10021651mg, CICLE_v10002160mg.
  Chlorophyll b => 7(1)-Hydroxychlorophyll a. 7(1)-Hydroxychlorophyll a + NADP+ <=> Chlorophyll b + NADPH + H+ (R09070, EC 1.1.1.294). Catalysed by chlorophyll(ide) b reductase: CICLE_v10016279mg, CICLE_v10008039mg.
  Divinylprotochlorophyllide => Divinyl chlorophyllide a. Divinyl chlorophyllide a + NADP+ <=> Divinylprotochlorophyllide + NADPH + H+ (R06286, EC 1.3.1.33). Catalysed by protochlorophyllide reductase: CICLE_v10008520mg.
  Divinyl chlorophyllide a => Chlorophyllide. Divinyl chlorophyllide a + NADPH + H+ <=> Chlorophyllide + NADP+ (R06272, EC 1.3.1.75). Catalysed by divinyl chlorophyllide a 8-vinyl-reductase: CICLE_v10005043mg.
  Divinylprotochlorophyllide => Protochlorophyllide. Divinylprotochlorophyllide + NADPH + H+ <=> Protochlorophyllide + NADP+ (R06896, EC 1.3.1.75). Catalysed by divinyl chlorophyllide a 8-vinyl-reductase: CICLE_v10005043mg.
  Fe2+ => Fe3+. Oxygen + 4 Fe2+ + 4 H+ <=> 4 Fe3+ + 2 H2O (R00078, EC 1.16.3.1). Catalysed by ferritin heavy chain: CICLE_v100324711m; frataxin: CICLE_v10016814mg.
  Biliverdin => (3Z)-Phytochromobilin. (3Z)-Phytochromobilin + 2 Oxidized ferredoxin <=> Biliverdin + 2 Reduced ferredoxin (R03678, EC 1.3.7.4). Catalysed by phytochromobilin:ferredoxin oxidoreductase: CICLE_v10015899mg.
  Heme => Heme O. Heme + H2O + trans,trans-Farnesyl diphosphate <=> Heme O + Diphosphate (R07411, EC 2.5.1.141). Catalysed by heme o synthase: CICLE_v10020370mg.
  Heme O => Heme A. Heme O + H2O + 2 Acceptor <=> Heme A + 2 Reduced acceptor (R07412, EC 1.17.99.9). Catalysed by heme a synthase: CICLE_v10008262mg.
  Heme => Biliverdin + Fe2+. Heme + 6 Reduced ferredoxin + 3 Oxygen + 6 H+ <=> Biliverdin + Fe2+ + CO + 6 Oxidized ferredoxin + 3 H2O (R11579, EC 1.14.15.20). Catalysed by heme oxygenase (biliverdin-producing, ferredoxin): CICLE_v10009114mg.

## Compounds on the reference map, across all species
L-Glutamate; Heme; Glycine; L-Threonine; Cobamide coenzyme; 5-Aminolevulinate; Bilirubin; Biliverdin; Cytochrome c; Cob(II)alamin; Siroheme; Cob(I)alamin; Porphobilinogen; Aquacob(III)alamin; Hydroxymethylbilane; Uroporphyrinogen III; Protoporphyrinogen IX; Hemoglobin; Chlorophyllide; Protoporphyrin; Precorrin 2; Uroporphyrin III; 4,5-Dioxopentanoate; Cyanocobalamin; Protochlorophyllide; L-Glutamyl-tRNA(Glu); Transferrin[Fe(II)]2; Dimethylbenzimidazole; Transferrin[Fe(III)]2; (R)-1-Aminopropan-2-ol; Coproporphyrinogen III; Aminoimidazole ribotide; Magnesium protoporphyrin; (S)-4-Amino-5-oxopentanoate; D-1-Aminopropan-2-ol O-phosphate; Magnesium protoporphyrin monomethyl ester; N1-(5-Phospho-alpha-D-ribosyl)-5,6-dimethylbenzimidazole; Chlorophyll a; Chlorophyll b; Uroporphyrinogen I; Uroporphyrin I; Coproporphyrinogen I; Coproporphyrin I; Coproporphyrin III; Precorrin 3A; Cobyrinate; Cobinamide; alpha-Ribazole; Coenzyme F430; Sirohydrochlorin; Apoferritin; Apotransferrin; Oxyhemoglobin; Myoglobin; Cytochrome a; Catalase; Peroxidase; (3Z)-Phycocyanobilin; Bilirubin beta-diglucuronide; L-Urobilinogen; I-Urobilinogen; D-Urobilinogen; L-Urobilin; Urobilin; D-Urobilin; Pheophytin a; Bacteriopheophytin; (3Z)-Phycoerythrobilin; (3Z)-Phytochromobilin; Precorrin 6Y; Precorrin 6X; Hydrogenobyrinate; Precorrin 3B; Precorrin 4; Precorrin 8X; Precorrin 5; Hydrogenobyrinate a,c diamide; Cob(II)yrinate a,c diamide; Cob(I)yrinate a,c diamide; Adenosyl cobyrinate a,c diamide; Adenosyl cobyrinate hexaamide; Adenosyl cobinamide; Adenosyl cobinamide phosphate; Adenosine-GDP-cobinamide; Bacteriochlorophyll a; Bacteriochlorophyll b; Cobalt-sirohydrochlorin; Cobalt-precorrin 4; Cobalt-precorrin 6; Cobalt-dihydro-precorrin 6; Cobalt-precorrin 8; 15,16-Dihydrobiliverdin; 13(1)-Hydroxy-magnesium-protoporphyrin IX 13-monomethyl ester; 13(1)-Oxo-magnesium-protoporphyrin IX 13-monomethyl ester; Divinylprotochlorophyllide; Divinyl chlorophyllide a; Divinylchlorophyll a; Zn-Bacteriochlorophyll a; L-Threonine O-3-phosphate; Fe2+; Fe3+; Heme A; Heme O; Cobalt-precorrin 5A; Cobalt-precorrin 5B; Cobalt-precorrin 7; 7(1)-Hydroxychlorophyllide a; Chlorophyllide b; Cobalt-factor III; Pheophorbide a; Red chlorophyll catabolite; Pyropheophorbide a; Primary fluorescent chlorophyll catabolite; 7(1)-Hydroxychlorophyll a; 3-Vinylbacteriochlorophyllide a; 3-Hydroxyethylbacteriochlorophyllide a; 3-Hydroxyethylchlorophyllide a; Bacteriochlorophyllide a; Bacteriochlorophyllide b; 8-Ethyl-12-methyl-3-vinylbacteriochlorophyllide d; Bacteriochlorophyllide d; Bacteriochlorophyllide c; Bacteriochlorophyll d; Bacteriochlorophyll c; Ferritin; 5-Oxo-delta-bilirubin; Geranylgeranyl bacteriochlorophyllide a; Fe-coproporphyrin III; 8,12-Diethyl-3-vinylbacteriochlorophyllide d; 12-Ethyl-8-propyl-3-vinylbacteriochlorophyllide d; 12-Ethyl-8-isobutyl-3-vinylbacteriochlorophyllide d; 8-Ethyl-12-methylbacteriochlorophyllide d; 8,12-Diethylbacteriochlorophyllide d; 12-Ethyl-8-propylbacteriochlorophyllide d; 12-Ethyl-8-isobutylbacteriochlorophyllide d; Geranylgeranyl bacteriochlorophyllide b; Nickel-sirohydrochlorin; Nickel-sirohydrochlorin a,c-diamide; 15,17(3)-Seco-F430-17(3)-acid; Bacteriochlorophyllide e; Biliverdin-IX-delta; Biliverdin-IX-beta; 5-Hydroxybenzimidazole; 12,18-Didecarboxysiroheme; Dihydro-heme d1; Heme d1; 5-Methoxybenzimidazole; 5-Methoxy-6-methylbenzimidazole

## Modules complete in this genome
  Heme biosynthesis, plants and bacteria, glutamate => heme (M00121)

## Related pathways
  Purine metabolism; Alanine, aspartate and glutamate metabolism; Glycine, serine and threonine metabolism; Riboflavin metabolism
